# ovarian dysgenesis 8

Organism: Mus musculus
Source: Rat Genome Database disease ontology annotations
Evidence codes: ISO sequence orthology

A 46 XX gonadal dysgenesis that has material basis in heterozygous mutation in the ESR2 gene on chromosome 14q23.

Genes annotated directly (1):
- Esr2 (estrogen receptor 2 (beta)): ISO from OMIM; ISO from ClinVar PMID:25741868

Identifier: DOID:0080500
Synonyms: ESR2-RELATED CONDITION; ODG8
Parent terms: is a autosomal dominant disease; is a 46 XX gonadal dysgenesis
